Organism: Aquilegia oxysepala
Source: MapMan bin assignment (PLAZA 5.0)

Genes assigned to this bin (5):
Aqoxy2G01033, Aqoxy2G03773, Aqoxy3G03553, Aqoxy4G00683, Aqoxy5G03039

MapMan bin: Secondary metabolism > phenolics > flavonoid biosynthesis > chalcones > chalcone synthase activity > chalcone synthase (CHS)
Identifier: 9.2.2.2.1.1
Parent bin: Secondary metabolism > phenolics > flavonoid biosynthesis > chalcones > chalcone synthase activity
